EMBL GEMs Nitriliruptor alkaliphilus DSM 45188: Cysteine Metabolism
Organism: Nitriliruptor alkaliphilus DSM 45188
12 reactions and 20 genes.
The model file names no subsystems; reactions are grouped by the subsystem or pathway that their identifiers have in BiGG, VMH, KEGG or MetaCyc, so a group may be only a fragment of its pathway.

- Cys-Gly + H2O => L-Cysteine + Glycine in the cytosol. Alanyl aminopeptidase (cys-gly) (EC 3.4.13.18), encoded by WP_052664167.1 or WP_052667555.1 or WP_052667799.1 or WP_083442223.1.
- O-Acetyl-L-serine + Reduced thioredoxin + Thiosulfate <=> Acetate + L-Cysteine + H+ + Sulfite + Oxidized thioredoxin in the cytosol. Cysteine synthase  Thiosulfate (EC 2.5.1.47, 2.5.1.49, 4.2.99.8), encoded by WP_052669544.1.
- L-Cysteine + H2O => Hydrogen sulfide + Ammonium + Pyruvate in the cytosol. Cysteine Desulfhydrase (EC 4.4.1.8), encoded by WP_052665255.1 or WP_083441487.1.
- O-Acetyl-L-serine + Hydrogen sulfide => Acetate + L-Cysteine + H+ in the cytosol. Cysteine synthase (EC 2.5.1.65), encoded by WP_052669544.1 or WP_052669961.1.
- 2-Oxoglutarate + L-Cysteine <=> L-Glutamate + Mercaptopyruvate in the cytosol. Cysteine transaminase (EC 2.6.1.3), encoded by WP_052666387.1.
- O-Acetyl-L-serine + Hydrogen sulfide => Acetate + L-Cysteine in the cytosol. Cysteine synthase (EC 2.5.1.47, 2.5.1.65), encoded by WP_052669544.1.
- ATP + GTP + H2O + Sulfate => Adenosine 5'-phosphosulfate + GDP + Phosphate + Diphosphate in the cytosol. Sulfate adenyltransferase (EC 2.7.7.4), encoded by WP_052664402.1 or (WP_052664876.1 and WP_052668906.1) or (WP_052668906.1 and WP_052669119.1).
- Adenosine 5'-phosphosulfate + ATP => ADP + H+ + 3'-Phosphoadenylyl sulfate in the cytosol. Adenylyl-sulfate kinase (EC 2.7.1.25), encoded by WP_052667081.1 or WP_052670072.1.
- 3'-Phosphoadenylyl sulfate + Reduced thioredoxin => 2 H+ + Adenosine 3',5'-bisphosphate + Sulfite + Oxidized thioredoxin in the cytosol. Phosphoadenylyl-sulfate reductase (thioredoxin) (EC 1.8.4.8), encoded by WP_052667475.1 or WP_052669923.1 or WP_083441751.1.
- H2O + Adenosine 3',5'-bisphosphate => AMP + Phosphate in the cytosol. 3',5'-bisphosphate nucleotidase (EC 3.1.3.7), no gene assigned.
- Acetyl-CoA + L-Serine <=> O-Acetyl-L-serine + CoA in the cytosol. Serine O-acetyltransferase (EC 2.3.1.30), encoded by WP_052664151.1.
- O-Acetyl-L-serine + Thiosulfate => Acetate + S-Sulfo-L-cysteine in the cytosol. O-acetyl-L-serine sulfhydrylase (EC 2.5.1.47), encoded by WP_052668821.1 or WP_052669544.1.

Genes: WP_052667081.1, WP_052670072.1, WP_052669544.1, WP_052664167.1, WP_052667555.1, WP_052667799.1, WP_083442223.1, WP_052665255.1, WP_083441487.1, WP_052669961.1, WP_052666387.1, WP_052667475.1, WP_052669923.1, WP_083441751.1, WP_052664402.1, WP_052664876.1, WP_052668906.1, WP_052669119.1, WP_052664151.1, WP_052668821.1